MapMan bin: Coenzyme metabolism > NAD/NADP biosynthesis > Preiss-Handler salvage pathway > nicotinamidase (NIC)
Species: Hordeum vulgare
Database: MapMan bin assignment (PLAZA 5.0)
Identifier: 7.9.2.1
Parent bin: Coenzyme metabolism > NAD/NADP biosynthesis > Preiss-Handler salvage pathway

Genes assigned to this bin (2):
- Horvu_MOREX_6H01G326300
- Horvu_MOREX_2H01G549800
